Regulon: Rsa1.0_02463.1_g00001.1 targets
Species: Raphanus sativus
Database: PlantRegMap
Method: promoter motif matches that lie in conserved elements or pass the FunTFBS conservation filter

Targets with a functional binding site (FunTFBS) (73):
Rsa1.0_01067.1_g00001.1 Rsa1.0_00747.1_g00006.1 Rsa1.0_00387.1_g00043.1 Rsa1.0_03631.1_g00003.1 Rsa1.0_04394.1_g00002.1 Rsa1.0_03128.1_g00001.1 Rsa1.0_00336.1_g00022.1 Rsa1.0_01074.1_g00010.1 Rsa1.0_02621.1_g00003.1 Rsa1.0_00157.1_g00007.1 Rsa1.0_03655.1_g00002.1 Rsa1.0_04297.1_g00002.1 Rsa1.0_00106.1_g00005.1 Rsa1.0_00588.1_g00009.1 Rsa1.0_00632.1_g00013.1 Rsa1.0_02422.1_g00009.1 Rsa1.0_00253.1_g00010.1 Rsa1.0_01238.1_g00007.1 Rsa1.0_00041.1_g00008.1 Rsa1.0_00305.1_g00016.1 Rsa1.0_03290.1_g00005.1 Rsa1.0_05596.1_g00003.1 Rsa1.0_02400.1_g00007.1 Rsa1.0_00101.1_g00033.1 Rsa1.0_06604.1_g00002.1
Rsa1.0_05596.1_g00002.1 Rsa1.0_00543.1_g00005.1 Rsa1.0_02803.1_g00009.1 Rsa1.0_00161.1_g00022.1 Rsa1.0_00476.1_g00005.1 Rsa1.0_02020.1_g00020.1 Rsa1.0_00533.1_g00017.1 Rsa1.0_03069.1_g00004.1 Rsa1.0_00678.1_g00001.1 Rsa1.0_00120.1_g00002.1 Rsa1.0_03871.1_g00001.1 Rsa1.0_03290.1_g00006.1 Rsa1.0_05046.1_g00001.1 Rsa1.0_01450.1_g00003.1 Rsa1.0_04679.1_g00002.1 Rsa1.0_00464.1_g00011.1 Rsa1.0_00017.1_g00115.1 Rsa1.0_01847.1_g00004.1 Rsa1.0_03873.1_g00001.1 Rsa1.0_00064.1_g00039.1 Rsa1.0_00087.1_g00017.1 Rsa1.0_01142.1_g00008.1 Rsa1.0_01270.1_g00004.1 Rsa1.0_00336.1_g00004.1 Rsa1.0_00889.1_g00003.1
Rsa1.0_01411.1_g00001.1 Rsa1.0_03962.1_g00003.1 Rsa1.0_01435.1_g00004.1 Rsa1.0_00639.1_g00013.1 Rsa1.0_00237.1_g00039.1 Rsa1.0_00017.1_g00025.1 Rsa1.0_01692.1_g00001.1 Rsa1.0_00309.1_g00001.1 Rsa1.0_06336.1_g00001.1 Rsa1.0_00345.1_g00001.1 Rsa1.0_03302.1_g00003.1 Rsa1.0_00939.1_g00010.1 Rsa1.0_02467.1_g00005.1 Rsa1.0_03631.1_g00002.1 Rsa1.0_00118.1_g00019.1 Rsa1.0_04617.1_g00002.1 Rsa1.0_01091.1_g00003.1 Rsa1.0_00325.1_g00014.1 Rsa1.0_00422.1_g00015.1 Rsa1.0_03962.1_g00004.1 Rsa1.0_00441.1_g00012.1 Rsa1.0_00890.1_g00009.1 Rsa1.0_00464.1_g00012.1

Targets with a motif in a conserved element (219):
Rsa1.0_01104.1_g00005.1, Rsa1.0_00855.1_g00007.1, Rsa1.0_00920.1_g00023.1, Rsa1.0_04383.1_g00003.1, Rsa1.0_06173.1_g00001.1, Rsa1.0_02949.1_g00007.1, Rsa1.0_00455.1_g00015.1, Rsa1.0_00306.1_g00012.1, Rsa1.0_00065.1_g00061.1, Rsa1.0_04250.1_g00003.1, Rsa1.0_03282.1_g00005.1, Rsa1.0_03001.1_g00002.1, Rsa1.0_00370.1_g00003.1, Rsa1.0_00566.1_g00017.1, Rsa1.0_01827.1_g00005.1, Rsa1.0_01495.1_g00001.1, Rsa1.0_01595.1_g00007.1, Rsa1.0_02625.1_g00004.1, Rsa1.0_02003.1_g00004.1, Rsa1.0_00810.1_g00011.1, Rsa1.0_05110.1_g00001.1, Rsa1.0_05282.1_g00002.1, Rsa1.0_03912.1_g00006.1, Rsa1.0_00310.1_g00005.1, Rsa1.0_00190.1_g00057.1,
Rsa1.0_00168.1_g00018.1, Rsa1.0_03203.1_g00002.1, Rsa1.0_00178.1_g00001.1, Rsa1.0_00582.1_g00008.1, Rsa1.0_00241.1_g00012.1, Rsa1.0_01519.1_g00003.1, Rsa1.0_00142.1_g00006.1, Rsa1.0_05177.1_g00001.1, Rsa1.0_01836.1_g00005.1, Rsa1.0_00043.1_g00026.1, Rsa1.0_00758.1_g00015.1, Rsa1.0_03038.1_g00004.1, Rsa1.0_00142.1_g00007.1, Rsa1.0_01281.1_g00014.1, Rsa1.0_00249.1_g00006.1, Rsa1.0_00385.1_g00019.1, Rsa1.0_00164.1_g00015.1, Rsa1.0_01987.1_g00002.1, Rsa1.0_00675.1_g00017.1, Rsa1.0_00367.1_g00001.1, Rsa1.0_01197.1_g00006.1, Rsa1.0_00275.1_g00012.1, Rsa1.0_00019.1_g00037.1, Rsa1.0_02672.1_g00005.1, Rsa1.0_00212.1_g00005.1,
Rsa1.0_00985.1_g00006.1, Rsa1.0_00677.1_g00013.1, Rsa1.0_01346.1_g00001.1, Rsa1.0_01559.1_g00011.1, Rsa1.0_00123.1_g00021.1, Rsa1.0_02176.1_g00005.1, Rsa1.0_04590.1_g00002.1, Rsa1.0_01645.1_g00007.1, Rsa1.0_00275.1_g00013.1, Rsa1.0_01201.1_g00002.1, Rsa1.0_02848.1_g00006.1, Rsa1.0_00198.1_g00029.1, Rsa1.0_04464.1_g00005.1, Rsa1.0_00727.1_g00016.1, Rsa1.0_00356.1_g00009.1, Rsa1.0_00626.1_g00011.1, Rsa1.0_04732.1_g00001.1, Rsa1.0_02650.1_g00006.1, Rsa1.0_04500.1_g00002.1, Rsa1.0_00138.1_g00001.1, Rsa1.0_01440.1_g00009.1, Rsa1.0_00959.1_g00002.1, Rsa1.0_01803.1_g00015.1, Rsa1.0_04515.1_g00002.1, Rsa1.0_03391.1_g00001.1,
Rsa1.0_00024.1_g00009.1, Rsa1.0_00915.1_g00006.1, Rsa1.0_00004.1_g00019.1, Rsa1.0_00835.1_g00017.1, Rsa1.0_03424.1_g00001.1, Rsa1.0_00198.1_g00030.1, Rsa1.0_00196.1_g00022.1, Rsa1.0_00959.1_g00005.1, Rsa1.0_05964.1_g00003.1, Rsa1.0_02668.1_g00004.1, Rsa1.0_01409.1_g00005.1, Rsa1.0_01487.1_g00003.1, Rsa1.0_02520.1_g00003.1, Rsa1.0_02003.1_g00005.1, Rsa1.0_02253.1_g00009.1, Rsa1.0_00497.1_g00002.1, Rsa1.0_00168.1_g00027.1, Rsa1.0_00672.1_g00008.1, Rsa1.0_00212.1_g00015.1, Rsa1.0_05282.1_g00003.1, Rsa1.0_01474.1_g00010.1, Rsa1.0_00717.1_g00008.1, Rsa1.0_01179.1_g00004.1, Rsa1.0_00404.1_g00016.1, Rsa1.0_01029.1_g00010.1,
Rsa1.0_01006.1_g00002.1, Rsa1.0_00271.1_g00003.1, Rsa1.0_03103.1_g00001.1, Rsa1.0_00867.1_g00005.1, Rsa1.0_00245.1_g00009.1, Rsa1.0_00655.1_g00015.1, Rsa1.0_00961.1_g00012.1, Rsa1.0_00363.1_g00012.1, Rsa1.0_00582.1_g00007.1, Rsa1.0_00205.1_g00012.1, Rsa1.0_01440.1_g00002.1, Rsa1.0_02298.1_g00003.1, Rsa1.0_00408.1_g00016.1, Rsa1.0_06455.1_g00003.1, Rsa1.0_00741.1_g00007.1, Rsa1.0_04708.1_g00001.1, Rsa1.0_05623.1_g00003.1, Rsa1.0_00119.1_g00038.1, Rsa1.0_00036.1_g00022.1, Rsa1.0_01581.1_g00006.1, Rsa1.0_00347.1_g00018.1, Rsa1.0_01104.1_g00006.1, Rsa1.0_00049.1_g00015.1, Rsa1.0_00356.1_g00010.1, Rsa1.0_02004.1_g00007.1,
Rsa1.0_00173.1_g00012.1, Rsa1.0_00910.1_g00005.1, Rsa1.0_01029.1_g00002.1, Rsa1.0_00825.1_g00018.1, Rsa1.0_03912.1_g00005.1, Rsa1.0_00223.1_g00001.1, Rsa1.0_00907.1_g00009.1, Rsa1.0_03074.1_g00007.1, Rsa1.0_00224.1_g00028.1, Rsa1.0_00226.1_g00018.1, Rsa1.0_01552.1_g00003.1, Rsa1.0_04601.1_g00002.1, Rsa1.0_00600.1_g00008.1, Rsa1.0_05882.1_g00002.1, Rsa1.0_01898.1_g00005.1, Rsa1.0_01281.1_g00013.1, Rsa1.0_00285.1_g00003.1, Rsa1.0_00288.1_g00017.1, Rsa1.0_00425.1_g00025.1, Rsa1.0_00425.1_g00001.1, Rsa1.0_03787.1_g00001.1, Rsa1.0_00197.1_g00016.1, Rsa1.0_00820.1_g00010.1, Rsa1.0_05398.1_g00003.1, Rsa1.0_00302.1_g00022.1,
Rsa1.0_03872.1_g00003.1, Rsa1.0_02942.1_g00002.1, Rsa1.0_01685.1_g00007.1, Rsa1.0_03424.1_g00002.1, Rsa1.0_00472.1_g00031.1, Rsa1.0_00841.1_g00004.1, Rsa1.0_00049.1_g00007.1, Rsa1.0_00002.1_g00024.1, Rsa1.0_01753.1_g00003.1, Rsa1.0_00108.1_g00022.1, Rsa1.0_00295.1_g00001.1, Rsa1.0_02340.1_g00008.1, Rsa1.0_00776.1_g00009.1, Rsa1.0_01281.1_g00015.1, Rsa1.0_00236.1_g00024.1, Rsa1.0_00504.1_g00016.1, Rsa1.0_02034.1_g00008.1, Rsa1.0_04489.1_g00004.1, Rsa1.0_04848.1_g00004.1, Rsa1.0_00286.1_g00007.1, Rsa1.0_00425.1_g00026.1, Rsa1.0_01794.1_g00003.1, Rsa1.0_01230.1_g00006.1, Rsa1.0_05545.1_g00004.1, Rsa1.0_00626.1_g00010.1,
Rsa1.0_01485.1_g00004.1, Rsa1.0_00012.1_g00016.1, Rsa1.0_01591.1_g00012.1, Rsa1.0_01199.1_g00005.1, Rsa1.0_00417.1_g00032.1, Rsa1.0_00218.1_g00038.1, Rsa1.0_02245.1_g00002.1, Rsa1.0_01075.1_g00004.1, Rsa1.0_00108.1_g00056.1, Rsa1.0_01485.1_g00012.1, Rsa1.0_01591.1_g00011.1, Rsa1.0_00638.1_g00003.1, Rsa1.0_04369.1_g00005.1, Rsa1.0_00493.1_g00013.1, Rsa1.0_03944.1_g00002.1, Rsa1.0_03170.1_g00002.1, Rsa1.0_06864.1_g00001.1, Rsa1.0_00433.1_g00005.1, Rsa1.0_04008.1_g00002.1, Rsa1.0_00185.1_g00013.1, Rsa1.0_04422.1_g00003.1, Rsa1.0_00385.1_g00020.1, Rsa1.0_00108.1_g00057.1, Rsa1.0_00039.1_g00047.1, Rsa1.0_01197.1_g00005.1,
Rsa1.0_00990.1_g00012.1, Rsa1.0_01983.1_g00003.1, Rsa1.0_02625.1_g00003.1, Rsa1.0_01184.1_g00006.1, Rsa1.0_00560.1_g00010.1, Rsa1.0_00784.1_g00005.1, Rsa1.0_01769.1_g00005.1, Rsa1.0_04383.1_g00002.1, Rsa1.0_01470.1_g00006.1, Rsa1.0_02165.1_g00006.1, Rsa1.0_04565.1_g00001.1, Rsa1.0_00071.1_g00056.1, Rsa1.0_02888.1_g00009.1, Rsa1.0_00985.1_g00007.1, Rsa1.0_00169.1_g00020.1, Rsa1.0_04261.1_g00001.1, Rsa1.0_00127.1_g00028.1, Rsa1.0_02478.1_g00001.1, Rsa1.0_03014.1_g00001.1
